Organism: Galdieria sulphuraria. Proteins placed by automatic annotation (unreviewed entries).

Sub-pathway: CTP from cytidine
Step 1 of 3: uridine/cytidine kinase (EC 2.7.1.48). Genes: Gasu_11170 (M2XNH8)
  cytidine + ATP = CMP + ADP + H(+) [RHEA:24674]
  uridine + ATP = UMP + ADP + H(+) [RHEA:16825]

Pathway: CTP biosynthesis via salvage pathway (pyrimidine metabolism) in Galdieria sulphuraria.
